Glycine, serine, alanine, and threonine metabolism in Eggerthella lenta DSM 11767
Subsystem of AGORA2 Eggerthella lenta DSM 11767, a genome-scale metabolic model of Eggerthella lenta DSM 11767, version 2.01. It holds 14 reactions and 36 genes.

reaction | equation | compartment | EC | gene rule | PMID
ALSAR: O3-Acetyl-L-serine acetate-lyase (adding 3,4-dihydroxypyridin-1-yl) | 3,4-Dihydroxypyridine + O-Acetyl-L-serine <=> 3-(3,4-Dihydroxypyridin-1-yl)-L-alanine + Acetate + 2 H+ | cytosol | - | Eggerthella_lenta_DSM11767.CDS.2696 or Eggerthella_lenta_DSM11767.CDS.2696_CDS or Eggerthella_lenta_DSM11767.CDS.741 or Eggerthella_lenta_DSM11767.CDS.741_CDS | -
ASPKi: aspartate kinase, irreversible | L-aspartate + ATP => 4-Phospho-L-aspartate + ADP | cytosol | - | (Eggerthella_lenta_DSM11767.CDS.2755_CDS or Eggerthella_lenta_DSM11767.CDS.2755) or (Eggerthella_lenta_DSM11767.CDS.840_CDS or Eggerthella_lenta_DSM11767.CDS.840) | -
ASAD: aspartate-semialdehyde dehydrogenase | L-Aspartate 4-semialdehyde + NADP+ + phosphate <=> 4-Phospho-L-aspartate + H+ + NADPH | cytosol | 1.2.1.11 | (Eggerthella_lenta_DSM11767.CDS.2753_CDS or Eggerthella_lenta_DSM11767.CDS.2753) or (Eggerthella_lenta_DSM11767.CDS.2753_CDS or Eggerthella_lenta_DSM11767.CDS.2753) | -
CHOLD: choline dehydrogenase | Choline + NAD+ => betaine aldehyde + H+ + NADH | cytosol | 1.1.1.-, 1.1.1.1 | Eggerthella_lenta_DSM11767.CDS.694_CDS or Eggerthella_lenta_DSM11767.CDS.694 | -
GCCb: glycine cleavage complex | S-Aminomethyldihydrolipoylprotein + 5,6,7,8-Tetrahydrofolate => Dihydrolipolprotein + 5,10-Methylenetetrahydrofolate + Ammonium | cytosol | 2.1.2.10 | Eggerthella_lenta_DSM11767.CDS.2573 or Eggerthella_lenta_DSM11767.CDS.2573_CDS | -
GHMT2r: Glycine Hydroxymethyltransferase, Reversible | L-serine + 5,6,7,8-Tetrahydrofolate <=> Glycine + H2O + 5,10-Methylenetetrahydrofolate | cytosol | 2.1.2.1 | Eggerthella_lenta_DSM11767.CDS.673 or Eggerthella_lenta_DSM11767.CDS.673_CDS | -
THRAr: Threonine Aldolase | L-threonine <=> Acetaldehyde + Glycine | cytosol | 4.1.2.5 | Eggerthella_lenta_DSM11767.CDS.1694_CDS or Eggerthella_lenta_DSM11767.CDS.1694 | -
HSDx: homoserine dehydrogenase (NADH) | L-homoserine + NAD+ <=> L-Aspartate 4-semialdehyde + H+ + NADH | cytosol | 1.1.1.3 | (Eggerthella_lenta_DSM11767.CDS.1943 or Eggerthella_lenta_DSM11767.CDS.1943_CDS) or (Eggerthella_lenta_DSM11767.CDS.1943_CDS or Eggerthella_lenta_DSM11767.CDS.1943) | -
HSDy: homoserine dehydrogenase (NADPH) | L-homoserine + NADP+ <=> L-Aspartate 4-semialdehyde + H+ + NADPH | cytosol | 1.1.1.3 | (Eggerthella_lenta_DSM11767.CDS.1943_CDS or Eggerthella_lenta_DSM11767.CDS.1943) or (Eggerthella_lenta_DSM11767.CDS.1943_CDS or Eggerthella_lenta_DSM11767.CDS.1943) | -
HSK: homoserine kinase | ATP + L-homoserine => ADP + H+ + O-phosphonato-L-homoserine(2-) | cytosol | 2.7.1.39 | Eggerthella_lenta_DSM11767.CDS.142_CDS or Eggerthella_lenta_DSM11767.CDS.142 | -
THRS: Threonine Synthase | H2O + O-phosphonato-L-homoserine(2-) => phosphate + L-threonine | cytosol | 4.2.3.1 | Eggerthella_lenta_DSM11767.CDS.2175_CDS or Eggerthella_lenta_DSM11767.CDS.2175 | -
PGCDr: 3-Phospho-D-glycerateNAD+ 2-oxidoreductase | 3-Phospho-D-glycerate + NAD+ <=> 3-phosphonatooxypyruvate(3-) + H+ + NADH | cytosol | 1.1.1.95 | Eggerthella_lenta_DSM11767.CDS.603_CDS or Eggerthella_lenta_DSM11767.CDS.2759_CDS or Eggerthella_lenta_DSM11767.CDS.2548_CDS or Eggerthella_lenta_DSM11767.CDS.2548 or Eggerthella_lenta_DSM11767.CDS.603 or Eggerthella_lenta_DSM11767.CDS.2759 or Eggerthella_lenta_DSM11767.CDS.2394_CDS or Eggerthella_lenta_DSM11767.CDS.2394 | -
PSERT: Phosphoserine Transaminase | 3-phosphonatooxypyruvate(3-) + L-glutamate => 2-Oxoglutarate + O-Phospho-L-serine | cytosol | 2.6.1.52 | Eggerthella_lenta_DSM11767.CDS.10_CDS or Eggerthella_lenta_DSM11767.CDS.10 | -
PSP_L: Phosphoserine Phosphatase (L-Serine) | H2O + O-Phospho-L-serine => phosphate + L-serine | cytosol | 3.1.3.3 | Eggerthella_lenta_DSM11767.CDS.142 or Eggerthella_lenta_DSM11767.CDS.999_CDS or Eggerthella_lenta_DSM11767.CDS.142_CDS or Eggerthella_lenta_DSM11767.CDS.999 | -